Alternate Carbon Metabolism in Pseudooctadecabacter jejudonensis CECT 8397
Subsystem of EMBL GEMs Pseudooctadecabacter jejudonensis CECT 8397, a genome-scale metabolic model of Pseudooctadecabacter jejudonensis CECT 8397. It holds 100 reactions and 84 genes.
The model file names no subsystems; reactions are grouped by the subsystem or pathway that their identifiers have in BiGG, VMH, KEGG or MetaCyc, so a group may be only a fragment of its pathway.

1. S-Propane-1,2-diol facilitated transport
   (S)-Propane-1,2-diol [extracellular space] <=> (S)-Propane-1,2-diol [cytosol]

2. 2-dehydro-D-gluconate reductase (NADH)
   H+ + Nicotinamide adenine dinucleotide - reduced + 2-Dehydro-D-gluconate => D-Gluconate + Nicotinamide adenine dinucleotide  (cytosol)
   Genes: WP_085864651.1

3. Gluconokinase, EC 2.7.1.12
   ATP + D-Gluconate => 6-Phospho-D-gluconate + ADP + H+  (cytosol)
   Genes: WP_085864281.1

4. 2-dehydro-D-gluconate reductase (NADPH), EC 1.1.1.215
   H+ + Nicotinamide adenine dinucleotide phosphate - reduced + 2-Dehydro-D-gluconate => D-Gluconate + Nicotinamide adenine dinucleotide phosphate  (cytosol)
   Genes: WP_085864651.1

5. 2hh24dd hydratase
   H2O + 2-Hydroxyhepta-2-4-dienedioate => 2,4-Dihydroxyhept-2-enedioate  (cytosol)
   Genes: WP_085862536.1

6. 2,4-dihydroxyhept-2-ene-1,7-dioic acid aldolase, EC 4.1.2.52
   2,4-Dihydroxyhept-2-enedioate => Pyruvate + Succinic semialdehyde  (cytosol)
   Genes: WP_085862537.1 or (WP_085862537.1 and WP_085862926.1)

7. 2-dehydro-3-deoxy-6-phosphogalactonate aldolase, EC 4.1.2.55
   2-Dehydro-3-deoxy-D-galactonate 6-phosphate <=> Glyceraldehyde 3-phosphate + Pyruvate  (cytosol)
   Genes: WP_085865281.1

8. 3-hydroxycinnamate hydroxylase, EC 1.14.13.127
   3-hydroxycinnamic acid + H+ + Nicotinamide adenine dinucleotide - reduced + O2 => 2,3-dihydroxicinnamic acid + H2O + Nicotinamide adenine dinucleotide  (cytosol)
   Genes: WP_085865710.1

9. 2,3-dihydroxycinnamate 1,2-dioxygenase, EC 1.13.11.16
   2,3-dihydroxicinnamic acid + O2 => H+ + 2-hydroxy-6-ketononatrienedioate  (cytosol)

10. 2-hydroxy-6-ketononotrienedioate hydrolase, EC 3.7.1.14
   H2O + 2-hydroxy-6-ketononatrienedioate => Fumarate + H+ + 2-Oxopent-4-enoate  (cytosol)
   Genes: WP_085864803.1

11. 2-oxopent-4-enoate hydratase, EC 4.2.1.80
   H2O + 2-Oxopent-4-enoate => 4-Hydroxy-2-oxopentanoate  (cytosol)
   Genes: WP_085862536.1

12. Arabinose-5-phosphate isomerase, EC 5.3.1.13
   D-Ribulose 5-phosphate <=> D-Arabinose 5-phosphate  (cytosol)
   Genes: WP_085864097.1

13. N-acetylmuramate 6-phosphate hydrolase, EC 4.2.1.126
   N-acetylmuramate 6-phosphate + H2O => N-Acetyl-D-glucosamine 6-phosphate + D-Lactate  (cytosol)

14. N-acetylglucosamine-6-phosphate deacetylase, EC 3.5.1.25
   N-Acetyl-D-glucosamine 6-phosphate + H2O => Acetate + D-Glucosamine 6-phosphate  (cytosol)
   Genes: WP_085864326.1

15. Alcohol dehydrogenase (glycerol), EC 1.1.1.72
   D-Glyceraldehyde + H+ + Nicotinamide adenine dinucleotide - reduced <=> Glycerol + Nicotinamide adenine dinucleotide  (cytosol)
   Genes: WP_085863830.1

16. Glycerol kinase, EC 2.7.1.30
   ATP + Glycerol => ADP + Glycerol 3-phosphate + H+  (cytosol)
   Genes: WP_085862796.1

17. Glycerol-3-phosphate dehydrogenase (NADP), EC 1.1.1.94
   Glycerol 3-phosphate + Nicotinamide adenine dinucleotide phosphate <=> Dihydroxyacetone phosphate + H+ + Nicotinamide adenine dinucleotide phosphate - reduced  (cytosol)
   Genes: WP_085864009.1

18. L-fuculose 1-phosphate aldolase, EC 4.1.2.17
   L-Fuculose 1-phosphate <=> Dihydroxyacetone phosphate + L-Lactaldehyde  (cytosol)
   Genes: WP_085865078.1

19. Rhamnulose-1-phosphate aldolase, EC 4.1.2.19
   L-Rhamnulose 1-phosphate <=> Dihydroxyacetone phosphate + L-Lactaldehyde  (cytosol)

20. Lactaldehyde dehydrogenase, EC 1.2.1.22
   H2O + L-Lactaldehyde + Nicotinamide adenine dinucleotide => 2 H+ + L-Lactate + Nicotinamide adenine dinucleotide - reduced  (cytosol)
   Genes: WP_085862527.1 or WP_085863830.1 or WP_085864472.1 or WP_085865369.1

21. Alcohol dehydrogenase (butanol), EC 1.1.1, 1.1.1.-
   Nicotinamide adenine dinucleotide + Butanol <=> Butanal + H+ + Nicotinamide adenine dinucleotide - reduced  (cytosol)
   Genes: WP_085864472.1

22. Aldehyde dehydrogenase (butanal, NAD)
   Butanal + H2O + Nicotinamide adenine dinucleotide => Butyrate (n-C4:0) + 2 H+ + Nicotinamide adenine dinucleotide - reduced  (cytosol)
   Genes: WP_085865369.1

23. Aldehyde dehydrogenase (phenylacetaldehyde, NAD), EC 1.2.1.5
   H2O + Nicotinamide adenine dinucleotide + Phenylacetaldehyde <=> 2 H+ + Nicotinamide adenine dinucleotide - reduced + Phenylacetic acid  (cytosol)
   Genes: WP_085864937.1

24. Aldehyde dehydrogenase (propanal, NADP)
   H2O + Nicotinamide adenine dinucleotide phosphate + Propanal => 2 H+ + Nicotinamide adenine dinucleotide phosphate - reduced + Propionate (n-C3:0)  (cytosol)
   Genes: WP_085865369.1

25. Acetate-CoA ligase (ADP-forming), EC 6.2.1.13
   ATP + Coenzyme A + Propionate (n-C3:0) => ADP + Phosphate + Propanoyl-CoA  (cytosol)
   Genes: WP_085865607.1

26. Pyruvate synthase
   2-Oxobutanoate + Coenzyme A + Ferredoxin (oxidized form 4:2) <=> CO2 + H+ + Propanoyl-CoA + Ferredoxin (reduced form 4:2)  (cytosol)

27. 3-methyl-2-oxopentanoate dehydrogenase (ferredoxin)
   (S)-3-Methyl-2-oxopentanoate + Coenzyme A + Ferredoxin (oxidized form 4:2) <=> CO2 + H+ + 2-Methylbutanoyl-CoA + Ferredoxin (reduced form 4:2)  (cytosol)

28. Phosphate acetyltransferase, EC 2.3.1.8
   Phosphate + Propanoyl-CoA => Coenzyme A + Propanoyl phosphate  (cytosol)

29. Propionate kinase, EC 2.7.2.15
   ADP + Propanoyl phosphate <=> ATP + Propionate (n-C3:0)  (cytosol)
   Genes: WP_085865294.1

30. L-fucose isomerase, EC 5.3.1.3
   D Arabinose <=> D-Ribulose  (cytosol)
   Genes: WP_085864050.1

31. 3,5-cyclic-nucleotide phosphodiesterase
   H2O + Cyclic diguanosine monophosphate => H+ + 5-Phosphoguanylyl(3->5)guanosine  (cytosol)
   Genes: WP_085862576.1 or WP_085862846.1 or WP_085862963.1 or WP_085864343.1 or WP_085865030.1 or WP_085865439.1

32. Cytidine hydrolase, EC 3.2.2.8
   Cytidine + H2O => Cytosine + D-Ribose  (cytosol)
   Genes: WP_085863597.1

33. Ribokinase, EC 2.7.1.15
   ATP + D-Ribose => ADP + H+ + Alpha-D-Ribose 5-phosphate  (cytosol)
   Genes: WP_085864052.1 or WP_085865332.1

34. Phosphopentomutase, EC 5.4.2, 5.4.2.2, 5.4.2.7
   Alpha-D-Ribose 1-phosphate <=> Alpha-D-Ribose 5-phosphate  (cytosol)
   Genes: WP_085864359.1 or WP_085864581.1

35. L-fucose isomerase, EC 5.3.1.3
   L-Fucose <=> L-fuculose  (cytosol)

36. L-fuculokinase, EC 2.7.1.51
   ATP + L-fuculose => ADP + L-Fuculose 1-phosphate + H+  (cytosol)
   Genes: WP_085864462.1

37. Formyl-CoA Transferase, EC 2.8.3.16
   Formyl-CoA + Oxalate <=> Formate + Oxalyl-CoA  (cytosol)
   Genes: WP_085864672.1

38. L-galactonate oxidoreductase, EC 1.1.1.
   L-Galactonate + Nicotinamide adenine dinucleotide => H+ + Nicotinamide adenine dinucleotide - reduced + D-Tagaturonate  (cytosol)
   Genes: WP_085865422.1

39. Glucuronate isomerase (D-galacturonate), EC 5.3.1.12
   D-Galacturonate <=> D-Tagaturonate  (cytosol)
   Genes: WP_085865749.1

40. Galactonate dehydratase, EC 4.2.1.6
   D-Galactonate => 2-Dehydro-3-deoxy-D-galactonate + H2O  (cytosol)
   Genes: WP_085864764.1 or WP_085865281.1

41. 2-dehydro-3-deoxygalactonokinase, EC 2.7.1.58
   2-Dehydro-3-deoxy-D-galactonate + ATP => 2-Dehydro-3-deoxy-D-galactonate 6-phosphate + ADP + H+  (cytosol)
   Genes: WP_085865282.1

42. A-galactosidase (melibiose), EC 3.2.1.22
   H2O + Melibiose => D-Galactose + D-Glucose  (cytosol)
   Genes: WP_085865283.1

43. Galactokinase, EC 2.7.1.6
   ATP + D-Galactose <=> ADP + Alpha-D-Galactose 1-phosphate + H+  (cytosol)

44. UDPglucose--hexose-1-phosphate uridylyltransferase, EC 2.7.7.12
   Alpha-D-Galactose 1-phosphate + UDPglucose <=> D-Glucose 1-phosphate + UDPgalactose  (cytosol)

45. Phosphoglucomutase, EC 5.4.2.5
   D-Glucose 1-phosphate <=> D-Glucose 6-phosphate  (cytosol)
   Genes: WP_085863369.1 or WP_085863421.1

46. UDPglucose 4-epimerase, EC 5.1.3.2
   UDPglucose <=> UDPgalactose  (cytosol)
   Genes: WP_085864155.1 or WP_085864172.1 or WP_085864385.1

47. Xylose isomerase, EC 5.3.1.5
   D-Glucose <=> D-Fructose  (cytosol)
   Genes: WP_085865384.1

48. Hexokinase (D-fructose:ATP), EC 2.7.1.4
   ATP + D-Fructose => ADP + D-Fructose 6-phosphate + H+  (cytosol)
   Genes: WP_085863361.1 or WP_085863455.1 or WP_085864325.1 or WP_085865332.1

49. Sorbitol-6-phosphate dehydrogenase, EC 1.1.1.140
   Nicotinamide adenine dinucleotide + D-Sorbitol 6-phosphate <=> D-Fructose 6-phosphate + H+ + Nicotinamide adenine dinucleotide - reduced  (cytosol)
   Genes: WP_085864469.1

50. Glucarate dehydratase, EC 4.2.1.40
   D-Glucarate => 5-Dehydro-4-deoxy-D-glucarate + H2O  (cytosol)
   Genes: WP_085865722.1

51. 5-dehydro-4-deoxyglucarate aldolase, EC 4.1.2.20
   5-Dehydro-4-deoxy-D-glucarate => 2-Hydroxy-3-oxopropanoate + Pyruvate  (cytosol)
   Genes: WP_085862926.1 or WP_085863300.1

52. Hydroxypyruvate isomerase, EC 5.3.1.22
   Hydroxypyruvate <=> 2-Hydroxy-3-oxopropanoate  (cytosol)
   Genes: WP_085865079.1 or WP_085865353.1

53. Tartronate semialdehyde reductase, EC 1.1.1.60
   2-Hydroxy-3-oxopropanoate + H+ + Nicotinamide adenine dinucleotide - reduced <=> (R)-Glycerate + Nicotinamide adenine dinucleotide  (cytosol)
   Genes: WP_085862851.1 or WP_085865739.1

54. Glucuronate isomerase (D-glucuronate), EC 5.3.1.12
   D-Glucuronate <=> D-Fructuronate  (cytosol)
   Genes: WP_085865749.1

55. Mannonate oxidoreductase, EC 1.1.1.57
   D-Mannonate + Nicotinamide adenine dinucleotide <=> D-Fructuronate + H+ + Nicotinamide adenine dinucleotide - reduced  (cytosol)
   Genes: WP_085865748.1

56. Hexokinase (D-mannose:ATP), EC 2.7.1.7
   ATP + D-Mannose => ADP + H+ + D-Mannose 6-phosphate  (cytosol)
   Genes: WP_085862788.1

57. Phosphomannomutase, EC 5.4.2.8
   D-Mannose 1-phosphate <=> D-Mannose 6-phosphate  (cytosol)
   Genes: WP_085865675.1

58. Hydroxypyruvate reductase (NADH), EC 1.1.1.81
   H+ + Hydroxypyruvate + Nicotinamide adenine dinucleotide - reduced => (R)-Glycerate + Nicotinamide adenine dinucleotide  (cytosol)
   Genes: WP_085863872.1 or WP_085864651.1 or WP_085864841.1 or WP_085865155.1

59. Hydroxypyruvate reductase (NADPH), EC 1.1.1.81
   H+ + Hydroxypyruvate + Nicotinamide adenine dinucleotide phosphate - reduced => (R)-Glycerate + Nicotinamide adenine dinucleotide phosphate  (cytosol)
   Genes: WP_085864651.1 or WP_085864841.1

60. Ketoinositol reductase
   Myo-Inositol + Nicotinamide adenine dinucleotide phosphate <=> H+ + Nicotinamide adenine dinucleotide phosphate - reduced + 2-Inosose  (cytosol)
   Genes: WP_085864682.1 or WP_085864687.1

61. B-galactosidase, EC 3.2.1.23
   H2O + Lactose => D-Galactose + D-Glucose  (cytosol)
   Genes: WP_085865279.1

62. Lyxose isomerase, EC 5.3.1.-
   L-Lyxose => L-Xylulose  (cytosol)
   Genes: WP_085864470.1

63. L-xylulokinase, EC 2.7.1.53
   ATP + L-Xylulose => ADP + H+ + L-Xylulose 5-phosphate  (cytosol)

64. L-xylulose 5-phosphate 3-epimerase, EC 5.1.3.22
   L-Xylulose 5-phosphate => L-Ribulose 5-phosphate  (cytosol)
   Genes: WP_085864485.1

65. L-ribulose-phosphate 4-epimerase, EC 5.1.3.4
   L-Ribulose 5-phosphate <=> D-Xylulose 5-phosphate  (cytosol)
   Genes: WP_085864485.1

66. Malate decarboxylating oxidoreductase (decarboxylating), EC 1.1.1.83
   D-Malate + Nicotinamide adenine dinucleotide => CO2 + Nicotinamide adenine dinucleotide - reduced + Pyruvate  (cytosol)
   Genes: WP_085864329.1

67. 2-methylcitrate dehydratase, EC 4.2.1.79
   2-Methylcitrate => Cis-2-Methylaconitate + H2O  (cytosol)

68. 2-methylisocitrate dehydratase, EC 4.2.1.99
   Cis-2-Methylaconitate + H2O <=> Methylisocitrate  (cytosol)
   Genes: WP_085865525.1

69. Maltodextrin glucosidase (maltoheptaose), EC 3.2.1.20
   H2O + Maltoheptaose => D-Glucose + Maltohexaose  (cytosol)
   Genes: WP_085862793.1

70. Maltodextrin glucosidase (maltohexaose), EC 3.2.1.20
   H2O + Maltohexaose => D-Glucose + Maltopentaose  (cytosol)
   Genes: WP_085862793.1

71. Maltodextrin glucosidase (maltopentaose), EC 3.2.1.74
   H2O + Maltopentaose => D-Glucose + Maltotetraose  (cytosol)
   Genes: WP_085862793.1

72. Maltodextrin glucosidase (maltotetraose)
   H2O + Maltotetraose => D-Glucose + Maltotriose  (cytosol)
   Genes: WP_085862793.1

73. Maltodextrin glucosidase (maltotriose), EC 3.2.1.20
   H2O + Maltotriose => D-Glucose + Maltose  (cytosol)
   Genes: WP_085862793.1

74. Methylmalonyl-CoA mutase
   Succinyl-CoA => (S)-Methylmalonyl-CoA  (cytosol)
   Genes: WP_085864403.1

75. Methylmalonyl-CoA decarboxylase, EC 4.1.1.9
   H+ + (S)-Methylmalonyl-CoA => CO2 + Propanoyl-CoA  (cytosol)

76. Methylmalonyl-CoA epimerase, EC 5.1.99.1
   (R)-Methylmalonyl-CoA <=> (S)-Methylmalonyl-CoA  (cytosol)
   Genes: WP_085864635.1

77. Methylmalonyl-CoA mutase, EC 5.4.99.2
   Succinyl-CoA => (R)-Methylmalonyl-CoA  (cytosol)
   Genes: WP_085864403.1

78. D-mannonate hydrolyase, EC 4.2.1.8
   D-Mannonate => 2-Dehydro-3-deoxy-D-gluconate + H2O  (cytosol)
   Genes: WP_085865742.1

79. 2-dehydro-3-deoxygluconokinase, EC 2.7.1.45
   2-Dehydro-3-deoxy-D-gluconate + ATP => 2-Dehydro-3-deoxy-D-gluconate 6-phosphate + ADP + H+  (cytosol)
   Genes: WP_085865741.1

80. Phosphoglycolate phosphatase, EC 3.1.3.18
   2-Phosphoglycolate + H2O => Glycolate + Phosphate  (cytosol)
   Genes: WP_085863369.1 or WP_085865448.1

81. Glycolate oxidase
   Glycolate + Ubiquinone-8 => Glyoxylate + Ubiquinol-8  (cytosol)
   Genes: (WP_085865347.1 and WP_085865413.1) or (WP_085865345.1 and WP_085865347.1 and WP_085865413.1)

82. Glycolate oxidase
   Glycolate + Menaquinone 8 => Glyoxylate + Menaquinol 8  (cytosol)
   Genes: (WP_085865347.1 and WP_085865413.1) or (WP_085865345.1 and WP_085865347.1 and WP_085865413.1)

83. Glycolate oxidase
   2-Demethylmenaquinone 8 + Glycolate => 2-Demethylmenaquinol 8 + Glyoxylate  (cytosol)
   Genes: (WP_085865347.1 and WP_085865413.1) or (WP_085865345.1 and WP_085865347.1 and WP_085865413.1)

84. Phosphopentomutase 2 (deoxyribose), EC 5.4.2.7
   2-Deoxy-D-ribose 1-phosphate <=> 2-Deoxy-D-ribose 5-phosphate  (cytosol)
   Genes: WP_085864581.1

85. Deoxyribose-phosphate aldolase, EC 4.1.2.4
   2-Deoxy-D-ribose 5-phosphate => Acetaldehyde + Glyceraldehyde 3-phosphate  (cytosol)
   Genes: WP_085865418.1

86. Aldehyde dehydrogenase (acetaldehyde, NAD), EC 1.2.1.5
   Acetaldehyde + H2O + Nicotinamide adenine dinucleotide => Acetate + 2 H+ + Nicotinamide adenine dinucleotide - reduced  (cytosol)
   Genes: WP_085862527.1 or WP_085864701.1 or WP_085864937.1 or WP_085865369.1

87. Aldehyde dehydrogenase (acetaldehyde, NADP), EC 1.2.1.5
   Acetaldehyde + H2O + Nicotinamide adenine dinucleotide phosphate => Acetate + 2 H+ + Nicotinamide adenine dinucleotide phosphate - reduced  (cytosol)
   Genes: WP_085864937.1 or WP_085865369.1

88. L-rhamnose isomerase, EC 5.3.1.14
   L-Rhamnose <=> L-Rhamnulose  (cytosol)
   Genes: WP_085864470.1

89. Rhamnulokinase, EC 2.7.1.5
   ATP + L-Rhamnulose => ADP + H+ + L-Rhamnulose 1-phosphate  (cytosol)

90. Sucrose hydrolyzing enzyme, EC 3.2.1.48
   H2O + Sucrose => D-Fructose + D-Glucose  (cytosol)
   Genes: WP_085862793.1

91. Trehalose-6-phosphate hydrolase, EC 3.2.1.93
   H2O + Alpha,alpha'-Trehalose 6-phosphate => D-Glucose 6-phosphate + D-Glucose  (cytosol)
   Genes: WP_085862793.1 or WP_085864358.1

92. Trehalose-phosphatase, EC 3.1.3.12
   H2O + Alpha,alpha'-Trehalose 6-phosphate => Phosphate + Trehalose  (cytosol)
   Genes: WP_085865294.1

93. Alpha,alpha-trehalase, EC 3.2.1.28
   H2O + Trehalose => 2 D-Glucose  (cytosol)

94. Uridine hydrolase, EC 3.2.2.3
   H2O + Uridine => D-Ribose + Uracil  (cytosol)
   Genes: WP_085863597.1

95. Xylose isomerase, EC 5.3.1.5
   D-Xylose <=> D-Xylulose  (cytosol)
   Genes: WP_085865384.1

96. Xylulokinase, EC 2.7.1.17
   ATP + D-Xylulose => ADP + H+ + D-Xylulose 5-phosphate  (cytosol)
   Genes: WP_085865383.1

97. Gamma-glutamyl-gamma aminobutyric acid dehydrogenase, EC 1.2.1.-
   Gamma-glutamyl-gamma-butyraldehyde + H2O + Nicotinamide adenine dinucleotide phosphate <=> Gamma-glutamyl-gamma aminobutyric acid + 2 H+ + Nicotinamide adenine dinucleotide phosphate - reduced  (cytosol)
   Genes: WP_085862527.1 or WP_085864701.1

98. Gamma-glutamyl-gamma-aminobutyric acid hydrolase, EC 3.5.1.94
   Gamma-glutamyl-gamma aminobutyric acid + H2O => 4-Aminobutanoate + L-Glutamate  (cytosol)
   Genes: WP_085863124.1

99. Gamma glutamyl putrescine synthase, EC 6.3.1.11
   ATP + L-Glutamate + Putrescine => ADP + Gamma-glutamyl-putrescine + H+ + Phosphate  (cytosol)
   Genes: WP_085863492.1

100. Gamma glutamyl putrescine oxidase
   Gamma-glutamyl-putrescine + H2O + O2 => Gamma-glutamyl-gamma-butyraldehyde + Hydrogen peroxide + Ammonium  (cytosol)
   Genes: WP_085862871.1